L-glutamate degradation IX (via 4-aminobutanoate)

Organism: Arabidopsis thaliana Ler
Source: LerCyc enzyme list, placed on PMN pathways by enzyme name (computationally predicted pathway/genome database)

Identifier: PWY0-1305
Synonyms: glutamate dependent acid resistance; L-glutamate degradation IX (via 4-aminobutyrate)
Pathway class: Acid Resistance; L-glutamate Degradation
Evidence in the reference record: experimental

Reaction steps:
1. L-glutamate + H+ => 4-aminobutanoate + CO2 (EC 4.1.1.15; GLUTDECARBOX-RXN)
   enzyme: glutamate decarboxylase A, encoded by GENE-AXX17_AT3G18810, GENE-AXX17_AT2G01030, GENE-AXX17_AT3G18770, GENE-AXX17_AT5G16990, GENE-AXX17_AT2G01020, GENE-AXX17_AT1G59620, GENE-AXX17_AT5G17010

Genes (7): GENE-AXX17_AT3G18810, GENE-AXX17_AT2G01030, GENE-AXX17_AT3G18770, GENE-AXX17_AT5G16990, GENE-AXX17_AT2G01020, GENE-AXX17_AT1G59620, GENE-AXX17_AT5G17010
